Methane metabolism - Pandoraea fibrosis
KEGG pathway pfib00680
Organism: Pandoraea fibrosis (Prokaryotes > Bacteria > Betaproteobacteria > Pandoraea)
Derived from the reference map by orthology, which does not show that the pathway is active here.
Class: Metabolism > Energy metabolism

Methane is metabolized principally by methanotrophs and methanogens in the global carbon cycle. Methanotrophs consume methane as the only source of carbon, while methanogens produce methane as a metabolic byproduct. Methylotrophs, which are microorganisms that can obtain energy for growth by oxidizing one-carbon compounds, such as methanol and methane, are situated between methanotrophs and methanogens. Methanogens can obtain energy for growth by converting a limited number of substrates to methane under anaerobic conditions. Three types of methanogenic pathways are known: CO2 to methane, methanol to methane, and acetate to methane. Methanogens use 2-mercaptoethanesulfonate (CoM; coenzyme M) as the terminal methyl carrier in methanogenesis and have four enzymes for CoM biosynthesis. Coenzyme B-Coenzyme M heterodisulfide reductase (Hdr), requiring for the final reaction steps of methanogenic pathway, is divided into two types: cytoplasmic HdrABC in most methanogens and membrane-bound HdrED in Methanosarcina species. In methanotrophs and methyltrophs methane is oxidized to form formaldehyde, which is at the diverging point for further oxidation to CO2 for energy source and assimilation for biosynthesis. There are three pathways that convert formaldehyde to C2 or C3 compounds: serine pathway, ribulose monophosphate pathway, and xylulose monophosphate pathway. The first two pathways are found in prokaryotes and the third is found in yeast. As a special case of methylotrophs, various amines can be used as carbon sources in trimethylamine metabolism.

Serine biosynthesis, glycerate-3P => serine (module M00020, complete in this genome)
(1) 3-Phospho-D-glycerate => 3-Phosphonooxypyruvate. 3-Phospho-D-glycerate + NAD+ <=> 3-Phosphonooxypyruvate + NADH + H+ (R01513, EC 1.1.1.95). Catalysed by D-3-phosphoglycerate dehydrogenase / 2-oxoglutarate reductase: PI93_000805.
(2) 3-Phosphonooxypyruvate => O-Phospho-L-serine. O-Phospho-L-serine + 2-Oxoglutarate <=> 3-Phosphonooxypyruvate + L-Glutamate (R04173, EC 2.6.1.52). Catalysed by phosphoserine aminotransferase: serC (PI93_021960).
(3) O-Phospho-L-serine => L-Serine. O-Phospho-L-serine + H2O <=> L-Serine + Orthophosphate (R00582, EC 3.1.3.3). Catalysed by phosphoserine phosphatase: serB (PI93_013840).

Formaldehyde assimilation, serine pathway (module M00346, partly present)
(1) Glycine => L-Serine. 5,10-Methylenetetrahydrofolate + Glycine + H2O <=> Tetrahydrofolate + L-Serine (R00945, EC 2.1.2.1). Catalysed by glycine hydroxymethyltransferase: PI93_010830.
(2) L-Serine => Hydroxypyruvate. L-Serine + Glyoxylate <=> Hydroxypyruvate + Glycine (R00588, EC 2.6.1.45). Catalysed by alanine-glyoxylate transaminase / serine-glyoxylate transaminase / serine-pyruvate transaminase: PI93_010495.
(3) Hydroxypyruvate => D-Glycerate. Reaction R01388. No gene is listed for this step.
(4) D-Glycerate => 2-Phospho-D-glycerate. Reaction R08572. No gene is listed for this step.
(5) 2-Phospho-D-glycerate <=> Phosphoenolpyruvate. 2-Phospho-D-glycerate <=> Phosphoenolpyruvate + H2O (R00658, EC 4.2.1.11). Catalysed by enolase 1/2/3: PI93_018605.
(6) Phosphoenolpyruvate => Oxaloacetate. Orthophosphate + Oxaloacetate <=> H2O + Phosphoenolpyruvate + CO2 (R00345, EC 4.1.1.31). Catalysed by phosphoenolpyruvate carboxylase: PI93_021665.
(7) Oxaloacetate => (S)-Malate. (S)-Malate + NAD+ <=> Oxaloacetate + NADH + H+ (R00342, EC 1.1.1.37). Catalysed by malate dehydrogenase: PI93_018285.
(8) (S)-Malate => L-Malyl-CoA. Reaction R01256. No gene is listed for this step.
(9) L-Malyl-CoA => Glyoxylate. Reaction R00473. No gene is listed for this step.
(10) Glyoxylate => Glycine. Reaction R00588 (PI93_010495), as in step 2 of module M00346.

Formaldehyde assimilation, xylulose monophosphate pathway (module M00344, partly present)
(1) Formaldehyde => Glycerone. Reaction R01440. No gene is listed for this step.
(2) Glycerone => Glycerone phosphate. Reaction R01011. No gene is listed for this step.
(3) Glycerone phosphate <=> D-Fructose 1,6-bisphosphate. D-Fructose 1,6-bisphosphate <=> Glycerone phosphate + D-Glyceraldehyde 3-phosphate (R01068, EC 4.1.2.13). Catalysed by fructose-bisphosphate aldolase, class II: PI93_009985.
(4) D-Fructose 1,6-bisphosphate => D-Fructose 6-phosphate. D-Fructose 1,6-bisphosphate + H2O <=> D-Fructose 6-phosphate + Orthophosphate (R00762, EC 3.1.3.11). Catalysed by fructose-1,6-bisphosphatase I: PI93_011020.

Further reactions
* Acetyl phosphate <=> Acetyl-CoA. Acetyl-CoA + Orthophosphate <=> CoA + Acetyl phosphate (R00230, EC 2.3.1.8). Catalysed by phosphate acetyltransferase: pta (PI93_003595).
* Acetate <=> Acetyl-CoA. ATP + Acetate + CoA <=> AMP + Diphosphate + Acetyl-CoA (R00235, EC 6.2.1.1). Catalysed by acetyl-CoA synthetase: PI93_020240, PI93_012865, acs (PI93_004515), PI93_013550.
* (2R)-3-Sulfolactate => 3-Sulfopyruvate. (2R)-3-Sulfolactate + NAD+ <=> 3-Sulfopyruvate + NADH + H+ (R07136, EC 1.1.1.37). Catalysed by malate dehydrogenase: PI93_018285.
* L-Serine => 5,10-Methylenetetrahydromethanopterin. L-Serine + 5,6,7,8-Tetrahydromethanopterin <=> 5,10-Methylenetetrahydromethanopterin + Glycine + H2O (R09099, EC 2.1.2.1). Catalysed by glycine hydroxymethyltransferase: PI93_010830.
* 2-Phospho-D-glycerate <=> 3-Phospho-D-glycerate (R01518, EC 5.4.2.11). Catalysed by 2,3-bisphosphoglycerate-dependent phosphoglycerate mutase: gpmA (PI93_002360); 2,3-bisphosphoglycerate-dependent phosphoglycerate mutase: PI93_004135.
* Formate => CO2. Formate + NAD+ <=> H+ + CO2 + NADH (R00519, EC 1.17.1.9). Catalysed by formate dehydrogenase: PI93_003345; formate dehydrogenase major subunit: fdnG (PI93_019905), PI93_020075, PI93_016145; formate dehydrogenase iron-sulfur subunit: PI93_016150, fdxH (PI93_019900), PI93_020070; formate dehydrogenase subunit delta: PI93_016135, PI93_020080; formate dehydrogenase subunit gamma: PI93_016155, PI93_019895, PI93_020065.
* Pyruvate => Phosphoenolpyruvate. ATP + Pyruvate + H2O <=> AMP + Phosphoenolpyruvate + Orthophosphate (R00199, EC 2.7.9.2). Catalysed by pyruvate, water dikinase: ppsA (PI93_016530).
* S-(Hydroxymethyl)glutathione => S-Formylglutathione. S-(Hydroxymethyl)glutathione + NAD+ <=> S-Formylglutathione + NADH + H+ (R06983, EC 1.1.1.284). Catalysed by S-(hydroxymethyl)glutathione dehydrogenase / alcohol dehydrogenase: PI93_007475.
* S-Formylglutathione => Formate. S-Formylglutathione + H2O <=> Formate + Glutathione (R00527, EC 3.1.2.12). Catalysed by S-formylglutathione hydrolase: fghA (PI93_017385).

Compounds on the reference map, across all species
CO2; Pyruvate; Acetyl-CoA; Acetate; Oxaloacetate; Glycine; Glyoxylate; Formate; L-Serine; Formaldehyde; Phosphoenolpyruvate; L-Tyrosine; D-Fructose 6-phosphate; Tetrahydrofolate; Glycerone phosphate; D-Glyceraldehyde 3-phosphate; Methanol; 5,10-Methylenetetrahydrofolate; (S)-Malate; Hydroxypyruvate; Glycerone; 3-Phospho-D-glycerate; D-Ribulose 5-phosphate; Methylamine; Acetyl phosphate; D-Xylulose 5-phosphate; CO; D-Glycerate; 2-Oxoadipate; D-Fructose 1,6-bisphosphate; Tyramine; Dimethylamine; Trimethylamine; Sulfoacetaldehyde; 2-Phospho-D-glycerate; Methanofuran; Coenzyme F420; Formylmethanofuran; O-Phospho-L-serine; S-Formylglutathione; N-Methyl-L-glutamate; Reduced coenzyme F420; Trimethylamine N-oxide; 5,6,7,8-Tetrahydromethanopterin; 5-Formyl-5,6,7,8-tetrahydromethanopterin; Methane; 3-Phosphonooxypyruvate; Coenzyme M; 2-(Methylthio)ethanesulfonate; 5,10-Methenyltetrahydromethanopterin; L-Malyl-CoA; 5,10-Methylenetetrahydromethanopterin; 5-Methyl-5,6,7,8-tetrahydromethanopterin; Coenzyme B; 5-Amino-6-(1-D-ribitylamino)uracil; Coenzyme M 7-mercaptoheptanoylthreonine-phosphate heterodisulfide; 3-Sulfopyruvate; D-arabino-Hex-3-ulose 6-phosphate; (2R)-O-Phospho-3-sulfolactate; (2R)-3-Sulfolactate; S-(Hydroxymethyl)glutathione; (R)-(Homo)2-citrate; 2-Oxopimelate; 2-Oxosuberate; 7-Oxoheptanoic acid; 7-Mercaptoheptanoic acid; 7-Mercaptoheptanoylthreonine; (-)-threo-Iso(homo)2-citrate; (R)-(Homo)3-citrate; (-)-threo-Iso(homo)3-citrate; 5-Methyl-H4SPT; Tetrahydrosarcinapterin; Coenzyme F420-3; Coenzyme F420-1; Coenzyme F420-0; 7,8-Didemethyl-8-hydroxy-5-deazariboflavin; (2S)-Lactyl-2-diphospho-5'-guanosine; (2S)-2-Phospholactate; cis-(Homo)2-aconitate; cis-(Homo)3-aconitate; gamma-Glutamyltyramine; (5-Formylfuran-3-yl)methyl phosphate; [5-(Aminomethyl)furan-3-yl]methyl phosphate; [5-(Aminomethyl)furan-3-yl]methyl diphosphate; (4-{4-[2-(gamma-L-Glutamylamino)ethyl]phenoxymethyl}furan-2-yl)methanamine; 5-Amino-5-(4-hydroxybenzyl)-6-(D-ribitylimino)-5,6-dihydrouracil; Dehydro coenzyme F420-0; Enolpyruvoyl-2-diphospho-5'-guanosine

Modules complete in this genome
* Serine biosynthesis, glycerate-3P => serine (M00020)

Related pathways
* Glycolysis / Gluconeogenesis; Pentose phosphate pathway; Glycine, serine and threonine metabolism; Lysine biosynthesis; Glyoxylate and dicarboxylate metabolism; Other carbon fixation pathways; Riboflavin metabolism; Folate biosynthesis; Nitrogen metabolism; Sulfur metabolism
